L-proline biosynthesis in Pseudomonas abyssi

Class: Amino-acid biosynthesis. Proteins placed by automatic annotation (unreviewed entries).

Sub-pathway: L-glutamate 5-semialdehyde from L-glutamate
Step 1 of 2: glutamate 5-kinase (EC 2.7.2.11). Genes: proB (CNQ84_06250, A0A2A3MLF7), proB (ASB58_02025, A0A395R7S7)
  L-glutamate + ATP = L-glutamyl 5-phosphate + ADP [RHEA:14877]
Step 2 of 2: glutamate-5-semialdehyde dehydrogenase (EC 1.2.1.41). Genes: proA (CNQ84_03170, A0A2A3MLY2), proA (ASB58_02760, A0A395R897)
  L-glutamate 5-semialdehyde + phosphate + NADP(+) = L-glutamyl 5-phosphate + NADPH + H(+) [RHEA:19541]

Sub-pathway: L-proline from L-glutamate 5-semialdehyde
Step 1 of 1: pyrroline-5-carboxylate reductase (EC 1.5.1.2). Genes: proC (CNQ84_16070, A0A2A3MEW3)
  L-proline + NAD(+) = (S)-1-pyrroline-5-carboxylate + NADH + 2 H(+) [RHEA:14105]
  L-proline + NADP(+) = (S)-1-pyrroline-5-carboxylate + NADPH + 2 H(+) [RHEA:14109]

Not placed at a step:
Other members. Genes: proC (ASB58_17810, A0ACD6B2X1)
